Acetoin degradation in Salibacterium qingdaonense

Class: Ketone degradation. Proteins placed by automatic annotation (unreviewed entries).

Other members. Genes: SAMN04488054_1145 (A0A1I4MXX2)
